A KEGG organism pathway
Organism: Bacillus kandeliae (Prokaryotes > Bacteria > Bacilli > Bacillus)
Projected from a reference pathway through KEGG orthologs, so not all of it need apply to this organism.
Only part of this genome's gene assignments is listed here.

Genes:
- ligA (WDJ61_02745): DNA ligase (NAD+) [K01972; EC 6.5.1.2]
- dnaE (WDJ61_13635): DNA polymerase III subunit alpha [K02337; EC 2.7.7.7]
- dnaN (WDJ61_00010): DNA polymerase III subunit beta [K02338; EC 2.7.7.7]
- holA (WDJ61_12620): DNA polymerase III subunit delta [K02340; EC 2.7.7.7]
- holB (WDJ61_00200): DNA polymerase III subunit delta' [K02341; EC 2.7.7.7]
- dnaX (WDJ61_00125): DNA polymerase III subunit gamma/tau [K02343; EC 2.7.7.7]
- ssb (WDJ61_17135): single-strand DNA-binding protein [K03111]
- ssb (WDJ61_18375): single-strand DNA-binding protein [K03111]
- mutS (WDJ61_07245): DNA mismatch repair protein MutS [K03555]
- mutL (WDJ61_07250): DNA mismatch repair protein MutL [K03572]
- xseA (WDJ61_12020): exodeoxyribonuclease VII large subunit [K03601; EC 3.1.11.6]
- xseB (WDJ61_12015): exodeoxyribonuclease VII small subunit [K03602; EC 3.1.11.6]
- recJ (WDJ61_12915): single-stranded-DNA-specific exonuclease [K07462; EC 3.1.-.-]

Name of this pathway: Mismatch repair - Bacillus kandeliae
KEGG pathway bkn03430
Class: Genetic Information Processing > Replication and repair
